Sphingolipid metabolism in Brachionus calyciflorus

Class: Lipid metabolism. Proteins placed by automatic annotation (unreviewed entries).

Member. Genes: OXX778_LOCUS2730 (A0A813MW08)
  N-(9Z-octadecenoyl)-sphing-4-enine + UDP-alpha-D-xylose = beta-D-xylosyl-(1<->1')-N-(9Z-octadecenoyl)-sphing-4-enine + UDP + H(+) [RHEA:70247]
  UDP-alpha-D-xylose + an N-acylsphing-4-enine = a beta-D-xylosyl-(1<->1')-N-acylsphing-4-enine + UDP + H(+) [RHEA:70243]
Other members. Genes: OXX778_LOCUS8245 (A0A813VHX0), OXX778_LOCUS12298 (A0A814AVP7)
